N(7)-methylguanine-tRNA biosynthesis in Bordetella genomosp. 11

Class: tRNA modification. Proteins placed by automatic annotation (unreviewed entries).

Member: tRNA (guanine(46)-N(7))-methyltransferase (EC 2.1.1.33). Genes: trmB (CAL28_02075, A0A261UY12)
  guanosine(46) in tRNA + S-adenosyl-L-methionine = N(7)-methylguanosine(46) in tRNA + S-adenosyl-L-homocysteine [RHEA:42708]
